# Thiamine metabolism - Paragemmobacter aquarius
KEGG pathway geh00730
Organism: Paragemmobacter aquarius (Prokaryotes > Bacteria > Alphaproteobacteria > Paragemmobacter)
The steps and any description are KEGG's general ones. This genome's genes are matched to them by orthology.
Class: Metabolism > Metabolism of cofactors and vitamins

Thiamine salvage pathway, HMP/HET => TMP (module M00899, complete in this genome):
Step 1: 5-(2-Hydroxyethyl)-4-methylthiazole => 4-Methyl-5-(2-phosphooxyethyl)thiazole. ATP + 5-(2-Hydroxyethyl)-4-methylthiazole <=> ADP + 4-Methyl-5-(2-phosphooxyethyl)thiazole (R04448, EC 2.7.1.50). Catalysed by hydroxyethylthiazole kinase: HYN69_19940.
Step 2: New starting compound: 4-Amino-5-hydroxymethyl-2-methylpyrimidine => 4-Amino-2-methyl-5-(phosphooxymethyl)pyrimidine. ATP + 4-Amino-5-hydroxymethyl-2-methylpyrimidine <=> ADP + 4-Amino-2-methyl-5-(phosphooxymethyl)pyrimidine (R03471, EC 2.7.1.49). Catalysed by hydroxymethylpyrimidine/phosphomethylpyrimidine kinase: thiD (HYN69_19930).
Step 3: 4-Amino-2-methyl-5-(phosphooxymethyl)pyrimidine => 4-Amino-5-hydroxymethyl-2-methylpyrimidine diphosphate. ATP + 4-Amino-2-methyl-5-(phosphooxymethyl)pyrimidine <=> ADP + 4-Amino-5-hydroxymethyl-2-methylpyrimidine diphosphate (R04509, EC 2.7.4.7). Catalysed by hydroxymethylpyrimidine/phosphomethylpyrimidine kinase: thiD.
Step 4: 4-Amino-5-hydroxymethyl-2-methylpyrimidine diphosphate + 4-Methyl-5-(2-phosphooxyethyl)thiazole => Thiamin monophosphate. 4-Amino-5-hydroxymethyl-2-methylpyrimidine diphosphate + 4-Methyl-5-(2-phosphooxyethyl)thiazole <=> Diphosphate + Thiamin monophosphate (R03223, EC 2.5.1.3). Catalysed by thiamine-phosphate pyrophosphorylase: HYN69_06430, thiE (HYN69_19935).

Further reactions:
* 4-Amino-5-hydroxymethyl-2-methylpyrimidine diphosphate + 2-(2-Carboxy-4-methylthiazol-5-yl)ethyl phosphate => Thiamin monophosphate. 4-Amino-5-hydroxymethyl-2-methylpyrimidine diphosphate + 2-(2-Carboxy-4-methylthiazol-5-yl)ethyl phosphate <=> Thiamin monophosphate + Diphosphate + CO2 (R10712, EC 2.5.1.3). Catalysed by thiamine-phosphate pyrophosphorylase: HYN69_06430, thiE.
* Glycine => Iminoglycine. Glycine + Oxygen <=> Iminoglycine + Hydrogen peroxide (R07463, EC 1.4.3.19). Catalysed by glycine oxidase: HYN69_14055.
* Thiamin monophosphate => Thiamine. Thiamin monophosphate + H2O <=> Thiamine + Orthophosphate (R02135, EC 3.1.3.100). Catalysed by ribosome biogenesis GTPase / thiamine phosphate phosphatase: rsgA (HYN69_15080).
* Thiamine => Thiamin diphosphate. ATP + Thiamine <=> AMP + Thiamin diphosphate (R00619, EC 2.7.6.2). Catalysed by thiamine pyrophosphokinase: HYN69_03880.
* Thiamin diphosphate => Thiamin monophosphate. Thiamin diphosphate + H2O <=> Thiamin monophosphate + Orthophosphate (R00615, EC 3.6.1.-). Catalysed by ribosome biogenesis GTPase / thiamine phosphate phosphatase: rsgA.
* Thiamin diphosphate => Thiamin triphosphate. Thiamin diphosphate + ADP <=> Thiamin triphosphate + AMP (R11319, EC 2.7.4.3). Catalysed by adenylate kinase: HYN69_02050, HYN69_15520.
* D-Glyceraldehyde 3-phosphate + Pyruvate => 1-Deoxy-D-xylulose 5-phosphate. Pyruvate + D-Glyceraldehyde 3-phosphate <=> 1-Deoxy-D-xylulose 5-phosphate + CO2 (R05636, EC 2.2.1.7). Catalysed by 1-deoxy-D-xylulose-5-phosphate synthase: dxs (HYN69_05570), dxs (HYN69_17065).
* [Enzyme]-cysteine + L-Cysteine => [Enzyme]-S-sulfanylcysteine. [Enzyme]-cysteine + L-Cysteine <=> [Enzyme]-S-sulfanylcysteine + L-Alanine (R07460, EC 2.8.1.7). Catalysed by cysteine desulfurase: HYN69_08290.

Modules complete in this genome:
* Thiamine salvage pathway, HMP/HET => TMP (M00899)
